Enterobactin biosynthesis in Agrobacterium deltaense NCPPB 1641

Class: Siderophore biosynthesis. Proteins placed by automatic annotation (unreviewed entries).

Member. Genes: AGR7A_Lc10032 (A0A1S7TST1), entD (AGR7A_Lc30037, A0A1S7U4Y4)
  apo-[aryl-carrier protein] + CoA = holo-[aryl-carrier protein] + adenosine 3',5'-bisphosphate + H(+) [RHEA:48404]
  apo-[peptidyl-carrier protein] + CoA = holo-[peptidyl-carrier protein] + adenosine 3',5'-bisphosphate + H(+) [RHEA:46228]
